Arginine and proline metabolism in unclassified Prevotella (metagenomic species pangenome msp_0137)
Subsystem of Gut microbiome atlas model msp_0137, a genome-scale metabolic model of unclassified Prevotella (metagenomic species pangenome msp_0137). It holds 23 reactions.
The model file names no subsystems; reactions are grouped by the subsystem or pathway that their identifiers have in BiGG, VMH, KEGG or MetaCyc, so a group may be only a fragment of its pathway.

reaction | equation | compartment | EC | gene rule | PMID
L-Arginine amidinohydrolase | H2O + L-Arginine => Ornithine + Urea | cytosol | 3.5.3.1 | - | -
L-Ornithine carboxy-lyase | Ornithine + H+ => CO2 + Putrescine | cytosol | 4.1.1.17 | - | -
Acetyl-CoA:alkane-alpha,omega-diamine N-acetyltransferase | Acetyl-CoA + Putrescine => CoA + H+ + N-Acetylputrescine | cytosol | 2.3.1.57 | - | -
putrescine:2-oxoglutarate aminotransferase | 2-Oxoglutarate + Putrescine <=> L-Glutamate + 4-Aminobutanal | cytosol | 2.6.1.29, 2.6.1.82 | - | -
ATP:L-glutamate 5-phosphotransferase | ATP + L-Glutamate + H+ <=> ADP + L-Glutamyl 5-phosphate | cytosol | 2.7.2.11 | - | -
L-Glutamate-5-semialdehyde:NADP+ 5-oxidoreductase (phosphorylationg) | NADP + Phosphate + L-Glutamate5-semialdehyde <=> NADPH + L-Glutamyl 5-phosphate | cytosol | 1.2.1.41 | - | -
N2-Acetyl-L-ornithine:2-oxoglutarate aminotransferase | 2-Oxoglutarate + N-Acetylornithine <=> L-Glutamate + 2-Acetamido-5-oxopentanoate | cytosol | 2.6.1.11 | - | -
N-Acetyl-L-glutamate-5-semialdehyde:NADP+ 5-oxidoreductase | NADP + Phosphate + 2-Acetamido-5-oxopentanoate <=> NADPH + n-acetylglutamyl-phosphate | cytosol | 1.2.1.38 | - | -
ATP:N-acetyl-L-glutamate 5-phosphotransferase | ATP + H+ + N-Acetyl-L-glutamate <=> ADP + n-acetylglutamyl-phosphate | cytosol | 2.7.2.8 | - | -
L-Ornithine ammonia-lyase(cyclizing) | Ornithine => NH3 + H+ + L-Proline | cytosol | 4.3.1.12 | - | -
L-Proline:NAD+ 5-oxidoreductase | NAD + L-Proline <=> NADH + H+ + 1-Pyrroline-5-carboxylate | cytosol | 1.5.1.2 | - | -
L-Proline:NADP+ 5-oxidoreductase | NADP + L-Proline <=> NADPH + H+ + 1-Pyrroline-5-carboxylate | cytosol | 1.5.1.2 | - | -
Carbamoyl-phosphate:L-ornithine carbamoyltransferase | Ornithine + Carbamoylphosphate => Phosphate + 2 H+ + Citrulline | cytosol | 2.1.3.3 | - | -
L-Arginine carboxy-lyase | L-Arginine + H+ => CO2 + Agmatine | cytosol | 4.1.1.19 | - | -
Agmatine amidinohydrolase | H2O + Agmatine => Urea + Putrescine | cytosol | 3.5.3.11 | - | -
Agmatine iminohydrolase | H2O + Agmatine => NH3 + N-Carbamoylputrescine | cytosol | 3.5.3.12 | - | -
N-Carbamoylputrescine amidohydrolase | H2O + 2 H+ + N-Carbamoylputrescine => CO2 + NH3 + Putrescine | cytosol | 3.5.1.53 | - | -
N2-Acetyl-L-ornithine amidohydrolase | H2O + N-Acetylornithine => Acetate + Ornithine | cytosol | 3.5.1.14, 3.5.1.16 | - | -
4-Guanidinobutanamide amidohydrolase | H2O + 4-Guanidinobutanamide => NH3 + 4-Guanidinobutanoate | cytosol | 3.5.1.4 | - | -
trans-4-Hydroxy-L-proline:NAD+ 5-oxidoreductase | NAD + trans-4-Hydroxy-L-proline <=> NADH + H+ + 3-Hydroxy-L-1-pyrroline-5-carboxylate | cytosol | 1.5.1.2, 1.5.1.12 | - | -
trans-4-Hydroxy-L-proline:NADP+ 5-oxidoreductase | NADP + trans-4-Hydroxy-L-proline <=> NADPH + H+ + 3-Hydroxy-L-1-pyrroline-5-carboxylate | cytosol | 1.5.1.2, 1.5.1.12 | - | -
carbamoyl-phosphate:N2-acetyl-L-ornithine carbamoyltransferase | Carbamoylphosphate + N-Acetylornithine => Phosphate + 2 H+ + N-Acetyl-L-citrulline | cytosol | 2.1.3.9 | - | -
carbamoyl-phosphate:N2-succinyl-L-ornithine carbamoyltransferase | Carbamoylphosphate + N2-Succinyl-L-ornithine <=> Phosphate + N-Succinyl-L-citrulline | cytosol | 2.1.3.11 | - | -